One subsystem of EMBL GEMs Flavihumibacter petaseus NBRC 106054, a genome-scale metabolic model of Flavihumibacter petaseus NBRC 106054: 6 reactions and 2 genes.
The model file names no subsystems; reactions are grouped by the subsystem or pathway that their identifiers have in BiGG, VMH, KEGG or MetaCyc, so a group may be only a fragment of its pathway.

1. 4 hydroxyphenylacetate 3 monooxygenase FADH2, EC 1.14.14.9
   FADH2 + O2 + 4-Hydroxyphenylacetate => FAD + H2O + 3-4-Dihydroxyphenylacetate  (cytosol)

2. 3 4 dihydroxyphenylacetate 2 3 dioxygenase, EC 1.13.11.15
   O2 + 3-4-Dihydroxyphenylacetate => H+ + 2-Hydroxy-5-carboxymethylmuconate-Semialdehyde  (cytosol)

3. 5 carboxymethyl 2 hydroxymuconate delta isomerase, EC 5.3.3.10
   5-Carboxymethyl-2-hydroxymuconate => 5-Carboxy-2-oxohept-3-enedioate  (cytosol)
   Genes: WP_046370849.1

4. 5 carboxy 2 oxohept 3 enedioate decarboxylation
   H+ + 5-Carboxy-2-oxohept-3-enedioate => CO2 + 2-Hydroxyhepta-2-4-dienedioate  (cytosol)
   Genes: WP_046370455.1

5. 2hh24dd hydratase
   H2O + 2-Hydroxyhepta-2-4-dienedioate => 4-Hydroxy-2-ketopimelate  (cytosol)

6. 4h2kpi Lyase, EC 4.1.2.52
   4-Hydroxy-2-ketopimelate => Pyruvate + Succinic semialdehyde  (cytosol)

Genes: WP_046370849.1, WP_046370455.1

Subsystem: 4 hydroxyphenylacetate catabolism